ent-kaurene biosynthesis I

Organism: Manihot esculenta
Source: CassavaCyc enzyme list, placed on PMN pathways by enzyme name (computationally predicted pathway/genome database)

Identifier: PWY-5032
Pathway class: Gibberellin and Gibberellin Precursor Biosynthesis
Part of: superpathway of gibberellin GA12 biosynthesis
Linked pathways: ent-kaurene -> GA12 biosynthesis
Evidence in the reference record: experimental

Summary (from the reference record of this pathway):
General information: The biosynthesis of ent-kaurene represents the first committed step in the biosynthesis of gibberellins in the terpenoid biosynthesis. As diterpenoids, gibberellins are synthesized from the geranylgeranyl diphosphate (GGPP), which is also an essential precursor in the biosynthesis of several isoprenoids necessary for plant growth and development such as carotenoids, prenyl quinines, chlorophylls and formation of geranygeranylated proteins. GGPP synthase catalyzes the condensation of IPP (originating, in plants, from the plastidic methylerythritol phosphate pathway I) with an allylic prenyl diphosphate FPP to give GGPP. Cyclization of the linear GGPP to the tetracyclic ent-kaurene occurs in two steps; first GGPP is converted to the bicyclic compound ent-copalyl diphosphate by an enzyme called copalyl diphosphate synthase (CPS) which is then converted to ent-kaurene by an ent-kaurene synthase (KS). In Arabidopsis, these enzymes have been shown to be localized in plastids. In the fungi Gibberella fujikuroi and Phaeosphaeria spp. CPS and KS activities reside in the same protein, albeit in separate catalytic sites [PMID 9268298, 10644675, 10803977]. In plants, however, both activities are carried by two separate enzymes. In Arabidopsis CPS transcripts are present in much lower quantities than those of KS transcripts, indicating that CPS may act as a bottle-neck regulator functioning as a branch point in terpenoid biosynthesis, and committing to the synthesis of ent-kaurenoids and GAs.

Reactions in order:
1. geranylgeranyl diphosphate => (-)-ent-copalyl diphosphate (EC 5.5.1.13; 5.5.1.13-RXN)
   enzyme: ent-copalyl diphosphate synthase, encoded by Manes.05G077200, Manes.01G207300
2. (-)-ent-copalyl diphosphate => diphosphate + ent-kaurene (EC 4.2.3.19; 4.2.3.19-RXN)
   enzyme: ent-kaurene synthase, encoded by Manes.10G105128, Manes.16G000900, Manes.16G047800, Manes.16G065800, Manes.16G067901, Manes.16G068951, Manes.16G069001, Manes.07G034201, Manes.07G034301

Genes (11): Manes.05G077200, Manes.01G207300, Manes.10G105128, Manes.16G000900, Manes.16G047800, Manes.16G065800, Manes.16G067901, Manes.16G068951, Manes.16G069001, Manes.07G034201, Manes.07G034301
